Coenzyme A biosynthesis in Nitratireductor mangrovi

Class: Cofactor biosynthesis. Proteins placed by automatic annotation (unreviewed entries).

Sub-pathway: CoA from (R)-pantothenate
Step 1 of 5: pantothenate kinase (EC 2.7.1.33). Genes: coaX (FQ775_12160, A0A5B8L0G9), coaA (FQ775_16600, A0A5B8L1G6)
  (R)-pantothenate + ATP = (R)-4'-phosphopantothenate + ADP + H(+) [RHEA:16373]
Step 3 of 5: phosphopantothenoylcysteine decarboxylase (EC 4.1.1.36); phosphopantothenate--cysteine ligase (CTP) (EC 6.3.2.5). Genes: coaBC (FQ775_10415, A0A5B8KYQ5)
  N-[(R)-4-phosphopantothenoyl]-L-cysteine + H(+) = (R)-4'-phosphopantetheine + CO2 [RHEA:16793]
  (R)-4'-phosphopantothenate + L-cysteine + CTP = N-[(R)-4-phosphopantothenoyl]-L-cysteine + CMP + diphosphate + H(+) [RHEA:19397]
Step 4 of 5: pantetheine-phosphate adenylyltransferase (EC 2.7.7.3). Genes: coaD (FQ775_20350, A0A5B8L3R2)
  (R)-4'-phosphopantetheine + ATP + H(+) = 3'-dephospho-CoA + diphosphate [RHEA:19801]
Step 5 of 5: dephospho-CoA kinase (EC 2.7.1.24). Genes: coaE (FQ775_16505, A0A5B8L1F5)
  3'-dephospho-CoA + ATP = ADP + CoA + H(+) [RHEA:18245]
